EMBL GEMs Friedmanniella flava CGMCC 4 6856: Tyrosine, Tryptophan, and Phenylalanine Metabolism
Organism: Friedmanniella flava CGMCC 4 6856
19 reactions and 20 genes.
The model file names no subsystems; reactions are grouped by the subsystem or pathway that their identifiers have in BiGG, VMH, KEGG or MetaCyc, so a group may be only a fragment of its pathway.

1. 3-deoxy-D-arabino-heptulosonate 7-phosphate synthetase, EC 2.5.1.54
   D-Erythrose 4-phosphate + H2O + Phosphoenolpyruvate → 2-Dehydro-3-deoxy-D-arabino-heptonate 7-phosphate + Phosphate  (cytosol)
   Genes: WP_091180793.1

2. 3-dehydroquinate synthase, EC 4.2.3.4
   2-Dehydro-3-deoxy-D-arabino-heptonate 7-phosphate → 3-Dehydroquinate + Phosphate  (cytosol)
   Genes: WP_091179004.1

3. 3-dehydroquinate dehydratase, irreversible, EC 4.2.1.10
   3-Dehydroquinate → 3-Dehydroshikimate + H2O  (cytosol)
   Genes: WP_091183224.1

4. Shikimate dehydrogenase, EC 1.1.1.282
   3-Dehydroshikimate + H+ + NADPH ⇌ NADP+ + Shikimate  (cytosol)
   Genes: WP_091178995.1

5. Shikimate kinase, EC 2.7.1.71
   ATP + Shikimate → ADP + H+ + Shikimate 5-phosphate  (cytosol)
   Genes: WP_091179002.1

6. 3-phosphoshikimate 1-carboxyvinyltransferase, EC 2.5.1.19
   Phosphoenolpyruvate + Shikimate 5-phosphate ⇌ 5-O-(1-Carboxyvinyl)-3-phosphoshikimate + Phosphate  (cytosol)
   Genes: WP_091178651.1 or WP_091179091.1

7. Chorismate synthase, EC 4.2.3.5
   5-O-(1-Carboxyvinyl)-3-phosphoshikimate → Chorismate + Phosphate  (cytosol)
   Genes: WP_091179000.1

8. Anthranilate synthase, EC 4.1.3.27
   Chorismate + L-Glutamine → Anthranilate + L-Glutamate + H+ + Pyruvate  (cytosol)
   Genes: WP_091178083.1 or WP_091178542.1 or (WP_091178082.1 and WP_091178083.1)

9. Anthranilate phosphoribosyltransferase, EC 2.4.2.18
   Anthranilate + 5-Phospho-alpha-D-ribose 1-diphosphate → Diphosphate + N-(5-Phospho-D-ribosyl)anthranilate  (cytosol)
   Genes: WP_091178083.1 or WP_091180803.1

10. Phosphoribosylanthranilate isomerase (irreversible), EC 5.3.1.24
   N-(5-Phospho-D-ribosyl)anthranilate → 1-(2-Carboxyphenylamino)-1-deoxy-D-ribulose 5-phosphate  (cytosol)
   Genes: WP_091178939.1

11. Indole-3-glycerol-phosphate synthase, EC 4.1.1.48
   1-(2-Carboxyphenylamino)-1-deoxy-D-ribulose 5-phosphate + H+ → C'-(3-Indolyl)-glycerol 3-phosphate + CO2 + H2O  (cytosol)
   Genes: WP_091178888.1

12. Tryptophan synthase (indoleglycerol phosphate), EC 4.2.1.20
   C'-(3-Indolyl)-glycerol 3-phosphate + L-Serine → Glyceraldehyde 3-phosphate + H2O + L-Tryptophan  (cytosol)
   Genes: WP_091178890.1 and WP_091178891.1

13. Tryptophan synthase (indoleglycerol phosphate), EC 4.2.1.20
   C'-(3-Indolyl)-glycerol 3-phosphate → Glyceraldehyde 3-phosphate + Indole  (cytosol)
   Genes: WP_091178890.1 and WP_091178891.1

14. Tryptophan synthase (indole), EC 4.2.1.20
   Indole + L-Serine → H2O + L-Tryptophan  (cytosol)
   Genes: WP_091178890.1 and WP_091178891.1

15. Phenylalanine transaminase, EC 2.6.1.9
   2-Oxoglutarate + L-Phenylalanine ⇌ L-Glutamate + Phenylpyruvate  (cytosol)
   Genes: WP_091177804.1 or WP_091179888.1

16. Tyrosine transaminase, EC 2.6.1.1, 2.6.1.5, 2.6.1.57
   2-Oxoglutarate + L-Tyrosine ⇌ 3-(4-Hydroxyphenyl)pyruvate + L-Glutamate  (cytosol)
   Genes: WP_091179888.1

17. Chorismate mutase, EC 5.4.99.5
   Chorismate → Prephenate  (cytosol)
   Genes: WP_091185326.1

18. Prephenate dehydrogenase, EC 1.3.1.12
   NAD+ + Prephenate → 3-(4-Hydroxyphenyl)pyruvate + CO2 + NADH  (cytosol)
   Genes: WP_091179091.1 or WP_091185326.1

19. Prephenate dehydratase, EC 4.2.1.91
   H+ + Prephenate → CO2 + H2O + Phenylpyruvate  (cytosol)
   Genes: WP_091177576.1

Genes: WP_091178083.1, WP_091180803.1, WP_091178542.1, WP_091178082.1, WP_091185326.1, WP_091179000.1, WP_091180793.1, WP_091179004.1, WP_091183224.1, WP_091178888.1, WP_091177804.1, WP_091179888.1, WP_091179091.1, WP_091177576.1, WP_091178939.1, WP_091178651.1, WP_091178995.1, WP_091179002.1, WP_091178890.1, WP_091178891.1